KDO(2)-lipid A biosynthesis in Paracoccus aminophilus JCM 7686

Class: Glycolipid biosynthesis. Proteins placed by automatic annotation (unreviewed entries).

Other members. Genes: acpP (JCM7686_1317, S5YAG3)
